Bacterial secretion system - Ktedonobacteria bacterium brp13
KEGG pathway kbb03070
Organism: Ktedonobacteria bacterium brp13 (Prokaryotes > Bacteria > Chloroflexota > unclassified Ktedonobacteria)
The steps and any description are KEGG's general ones. This genome's genes are matched to them by orthology.
Class: Environmental Information Processing > Membrane transport

Gram-negative bacteria secrete a wide range of proteins whose functions include biogenesis of organelles, such as pilli and flagella, nutrient acquisition, virulence, and efflux of drugs and other toxins. Six distinct secretion systems have been shown to mediate protein export through the inner and outer membranes of Gram-negative bacteria. These pathways are highly conserved throughout the Gram-negative bacterial species. In Gram-positive bacteria, secreted proteins are commonly translocated across the single membrane by the Sec pathway or the two-arginine (Tat) pathway.

## Genes
secD (ccbrp13_55500): protein translocase subunit SecD [K03072]
ccbrp13_55490: protein translocase subunit SecF [K03074]
ccbrp13_53230: preprotein translocase subunit SecG [K03075]
secY (ccbrp13_49420): protein translocase subunit SecY [K03076]
ccbrp13_42880: membrane protein insertase YidC [K03217]
ccbrp13_37910: preprotein translocase subunit SecA [K03070; EC 7.4.2.8]
ccbrp13_64110: signal recognition particle-docking protein FtsY [K03110]
ffh (ccbrp13_45360): signal recognition particle protein [K03106; EC 3.6.5.4]
ccbrp13_08680: hypothetical protein [K03116]
ccbrp13_22130: hypothetical protein [K03116]
ccbrp13_28970: twin-arginine translocase TatA/TatE family subunit [K03116]
tatC (ccbrp13_38790): Sec-independent protein translocase protein TatC [K03118]
